Organism: Chlamydomonas reinhardtii
Source: MapMan bin assignment (PLAZA 5.0)

Genes assigned to this bin (1):
- CHLRE_16g671750v5 (uncharacterized protein)

MapMan bin: Cytoskeleton organisation > actin and tubulin folding > Prefoldin co-chaperone complex > component PFD4
Identifier: 20.3.2.4
Parent bin: Cytoskeleton organisation > actin and tubulin folding > Prefoldin co-chaperone complex
